Organism: Elusimicrobiota bacterium, genome GCA_023213235.1 (Other_Bacteria); 6 of 9 orthologous groups of one pathway present.

- FolE, GTP cyclohydrolase I (COG0302; EC 3.5.4.16): M0D55_13360 (UPT72895.1, 688 aa)
  GTP + H2O = 7,8-dihydroneopterin 3'-triphosphate + formate + H(+)
- FolB, Dihydroneopterin aldolase (COG1539; EC 4.1.2.25): M0D55_12030 (UPT72673.1, 118 aa)
  7,8-dihydroneopterin = 6-hydroxymethyl-7,8-dihydropterin + glycolaldehyde
- FolK, 7,8-dihydro-6-hydroxymethylpterin-pyrophosphokinase (COG0801; EC 2.7.6.3): M0D55_13840 (UPT72979.1, 155 aa)
  6-hydroxymethyl-7,8-dihydropterin + ATP = (7,8-dihydropterin-6-yl)methyl diphosphate + AMP + H(+)
- FolP, Dihydropteroate synthase (COG0294; EC 2.5.1.15): M0D55_17065 (UPT76151.1, 139 aa)
  (7,8-dihydropterin-6-yl)methyl diphosphate + 4-aminobenzoate = 7,8-dihydropteroate + diphosphate
- FolC, Folylpolyglutamate synthase/Dihydrofolate synthase (COG0285; EC 6.3.2.12;EC 6.3.2.17): M0D55_15825 (UPT73328.1, 415 aa)
  7,8-dihydropteroate + L-glutamate + ATP = 7,8-dihydrofolate + ADP + phosphate + H(+); (6S)-5,6,7,8-tetrahydrofolyl-(gamma-L-Glu)(n) + L-glutamate + ATP = (6S)-5,6,7,8-tetrahydrofolyl-(gamma-L-Glu)(n+1) + ADP + phosphate + H(+)
- FolA, Dihydrofolate reductase (COG0262; EC 1.5.1.3): M0D55_00310 (UPT74252.1, 183 aa)
  (6S)-5,6,7,8-tetrahydrofolate + NADP(+) = 7,8-dihydrofolate + NADPH + H(+)
Not found in this genome: FolE2 (COG1469), NIF3 (COG0327), PhoA (COG1785)

Pathway or system: Folate biosynthesis.
